Glycerol degradation via glycerol kinase pathway in Azospirillum griseum

Class: Polyol metabolism. Proteins placed by automatic annotation (unreviewed entries).

Sub-pathway: sn-glycerol 3-phosphate from glycerol
Step 1 of 1: glycerol kinase (EC 2.7.1.30). Genes: glpK (EJ903_16655, A0A431VEN8)
  glycerol + ATP = sn-glycerol 3-phosphate + ADP + H(+) [RHEA:21644]
